Glycine, serine, alanine, and threonine metabolism in Edwardsiella tarda 080813
Subsystem of AGORA2 Edwardsiella tarda 080813, a genome-scale metabolic model of Edwardsiella tarda 080813, version 2.01. It holds 21 reactions and 31 genes.

- L-aspartate + ATP => 4-Phospho-L-aspartate + ADP in the cytosol. aspartate kinase, irreversible, encoded by 667120.5.1717.peg or 667120.5.1900.peg or 667120.5.776.peg.
- L-Aspartate 4-semialdehyde + NADP+ + phosphate <=> 4-Phospho-L-aspartate + H+ + NADPH in the cytosol. aspartate-semialdehyde dehydrogenase (EC 1.2.1.11), encoded by 667120.5.1574_2.peg or 667120.5.1967_2.peg.
- Choline sulfate + H2O => Choline + H+ + sulfate in the cytosol. Choline sulfate sulfohydrolase (EC 3.1.6.6), encoded by ETEE_RS05240 or ETEE_RS05025 or ETEE_RS04305 or ETEE_RS15310 or ETEE_RS12125.
- H+ + 3-hydroxypyruvate + NADH <=> D-glycerate + NAD+ in the cytosol. glycerate dehydrogenase (EC 1.1.1.29), encoded by ghrA.
- H+ + 3-hydroxypyruvate + NADPH <=> D-glycerate + NADP+ in the cytosol. Glycerate dehydrogenase (NADP) (EC 1.1.1.79, 1.1.1.81), encoded by ghrA.
- L-homoserine + NAD+ <=> L-Aspartate 4-semialdehyde + H+ + NADH in the cytosol. homoserine dehydrogenase (NADH) (EC 1.1.1.3), encoded by 667120.5.1717_1.peg or 667120.5.1900_1.peg.
- L-homoserine + NADP+ <=> L-Aspartate 4-semialdehyde + H+ + NADPH in the cytosol. homoserine dehydrogenase (NADPH) (EC 1.1.1.3), encoded by 667120.5.1717.peg or 667120.5.1900.peg.
- ATP + L-homoserine => ADP + H+ + O-phosphonato-L-homoserine(2-) in the cytosol. homoserine kinase (EC 2.7.1.39), encoded by 667120.5.1718_6.peg.
- H2O + O-phosphonato-L-homoserine(2-) => phosphate + L-threonine in the cytosol. Threonine Synthase (EC 4.2.3.1), encoded by 667120.5.1719.peg.
- L-threonine => Acetaldehyde + Glycine in the cytosol. Threonine aldolase, encoded by 667120.5.3381.peg.
- Glycine + H+ + Lipoylprotein => S-Aminomethyldihydrolipoylprotein + CO2 in the cytosol. glycine-cleavage complex (EC 1.4.4.2), encoded by gcvP.
- S-Aminomethyldihydrolipoylprotein + 5,6,7,8-Tetrahydrofolate => Dihydrolipolprotein + 5,10-Methylenetetrahydrofolate + Ammonium in the cytosol. glycine cleavage complex (EC 2.1.2.10), encoded by gcvH and gcvT.
- Dihydrolipolprotein + NAD+ => H+ + Lipoylprotein + NADH in the cytosol. glycine-cleavage complex (EC 1.8.1.4), encoded by (lpdA or ETEE_RS07570) or (gcvP and gcvH) or (gcvH and unknown genes.
- L-serine + 5,6,7,8-Tetrahydrofolate <=> Glycine + H2O + 5,10-Methylenetetrahydrofolate in the cytosol. Glycine Hydroxymethyltransferase, Reversible (EC 2.1.2.1), encoded by 667120.5.583.peg.
- Acetyl-CoA + Glycine => L-2-amino-3-oxobutanoic acid + CoA in the cytosol. glycine C-acetyltransferase irreversible, encoded by 667120.5.3922_4.peg.
- NAD+ + L-threonine => L-2-amino-3-oxobutanoic acid + H+ + NADH in the cytosol. L-threonine dehydrogenase (EC 1.1.1.103), encoded by 667120.5.3923.peg.
- L-threonine => 2-Oxobutanoate + Ammonium in the cytosol. L-Threonine Deaminase (EC 4.3.1.19), encoded by 667120.5.2444_2.peg or 667120.5.3930_3.peg.
- 3-Phospho-D-glycerate + NAD+ <=> 3-phosphonatooxypyruvate(3-) + H+ + NADH in the cytosol. 3-Phospho-D-glycerateNAD+ 2-oxidoreductase (EC 1.1.1.95), encoded by 667120.5.883.peg.
- 3-phosphonatooxypyruvate(3-) + L-glutamate => 2-Oxoglutarate + O-Phospho-L-serine in the cytosol. Phosphoserine Transaminase (EC 2.6.1.52), encoded by 667120.5.3426_2.peg.
- H2O + O-Phospho-L-serine => phosphate + L-serine in the cytosol. Phosphoserine Phosphatase (L-Serine) (EC 3.1.3.3), encoded by 667120.5.2135_6.peg or 667120.5.337_4.peg.
- D-serine => Ammonium + Pyruvate in the cytosol. d_Serine deaminase (EC 4.3.1.18), encoded by dsdA.